Organism: Aeromicrobium flavum. Proteins placed by automatic annotation (unreviewed entries).

Other members. Genes: prcA (AFL01nite_14830, A0A512HUM5), pafA (AFL01nite_14810, A0A512HUN0), prcB (AFL01nite_14840, A0A512HUN2), pup (AFL01nite_14850, A0A512HUP4)

Pathway: proteasomal Pup-dependent pathway (protein degradation) in Aeromicrobium flavum.
